A KEGG organism pathway
Organism: Metapseudomonas resinovorans (Prokaryotes > Bacteria > other Gammaproteobacteria > Metapseudomonas)
Projected from a reference pathway through KEGG orthologs, so not all of it need apply to this organism.

## Genes
* PCA10_18100: putative CoA-transferase [K01796; EC 5.1.99.4]
* PCA10_18090: putative fatty-acid--CoA ligase [K01897; EC 6.2.1.3]
* PCA10_21970: putative fatty-acid--CoA ligase [K01897; EC 6.2.1.3]
* PCA10_29720: putative fatty-acid--CoA ligase [K01897; EC 6.2.1.3]
* fadD1 (PCA10_41620): long-chain-fatty-acid--CoA ligase FadD1 [K01897; EC 6.2.1.3]
* fadD2 (PCA10_41630): long-chain-fatty-acid--CoA ligase FadD2 [K01897; EC 6.2.1.3]
* PCA10_45610: putative fatty-acid--CoA ligase [K01897; EC 6.2.1.3]
* nudC (PCA10_36650): NADH pyrophosphatase [K03426; EC 3.6.1.22]
* PCA10_20950: hypothetical protein [K00803; EC 2.5.1.26]
* icd2 (PCA10_25100): monomeric isocitrate dehydrogenase [K00031; EC 1.1.1.42]
* icd (PCA10_25110): isocitrate dehydrogenase [K00031; EC 1.1.1.42]
* hmgL (PCA10_34740): hydroxymethylglutaryl-CoA lyase [K01640; EC 4.1.3.4]
* PCA10_24580: putative catalase [K03781; EC 1.11.1.6]
* PCA10_30210: putative catalase [K03781; EC 1.11.1.6]
* sodA (PCA10_10230): superoxide dismutase [Mn] [K04564; EC 1.15.1.1]
* sodB (PCA10_46810): superoxide dismutase [Fe] [K04564; EC 1.15.1.1]

Name of this pathway: Peroxisome - Metapseudomonas resinovorans
KEGG pathway pre04146
Class: Cellular Processes > Transport and catabolism

Peroxisomes are essential organelles that play a key role in redox signalling and lipid homeostasis. They contribute to many crucial metabolic processes such as fatty acid oxidation, biosynthesis of ether lipids and free radical detoxification. The biogenesis of peroxisomes starts with the early peroxins PEX3, PEX16 and PEX19 and proceeds via several steps. The import of membrane proteins into peroxisomes needs PEX19 for recognition, targeting and insertion via docking at PEX3. Matrix proteins in the cytosol are recognized by peroxisomal targeting signals (PTS) and transported to the docking complex at the peroxisomal membrane. Peroxisomes' deficiencies lead to severe and often fatal inherited peroxisomal disorders (PD). PDs are usually classified in two groups. The first group is disorders of peroxisome biogenesis which include Zellweger syndrome, and the second group is single peroxisomal enzyme deficiencies.
